Pyridoxal phosphate biosynthesis in Anaerobacillus isosaccharinicus NB2006

Genome GCF_001866075.3 (Bacilli); 4 of 8 orthologous groups present.

- PdxB, 4-phosphoerythronate dehydrogenase (COG1052; EC 1.1.1.290): AWH56_RS02810 (WP_071316670.1, 324 aa), AWH56_RS10945 (WP_071315994.1, 326 aa), AWH56_RS12400 (WP_071316612.1, 329 aa), AWH56_RS16095 (WP_071317538.1, 324 aa)
  4-phospho-D-erythronate + NAD(+) = (R)-3-hydroxy-2-oxo-4-phosphooxybutanoate + NADH + H(+)
- dxs, Deoxyxylulose-5-phosphate synthase (COG1154; EC 2.2.1.7): AWH56_RS26060 (WP_071315496.1, 629 aa)
  D-glyceraldehyde 3-phosphate + pyruvate + H(+) = 1-deoxy-D-xylulose 5-phosphate + CO2
- SNZ1, Pyridoxal 5'-phosphate synthase subunit PdxS (COG0214; EC 4.3.3.6): AWH56_RS07210 (WP_071315339.1, 294 aa)
  aldehydo-D-ribose 5-phosphate + D-glyceraldehyde 3-phosphate + L-glutamine = pyridoxal 5'-phosphate + L-glutamate + phosphate + 3 H2O + H(+)
- SNZ2, Pyridoxal 5'-phosphate synthase subunit PdxT (glutamine amidotransferase) (COG0311; EC 4.3.3.6): AWH56_RS07215 (WP_071315338.1, 197 aa)
  aldehydo-D-ribose 5-phosphate + D-glyceraldehyde 3-phosphate + L-glutamine = pyridoxal 5'-phosphate + L-glutamate + phosphate + 3 H2O + H(+)
Not found in this genome: pdxA (COG1995), pdxJ (COG0854), pdxK (COG2240), pdxH (COG0259)
